Hymenobacter sp. APR13
======================

Carbohydrate-active enzymes of this genome, by CAZy family (locus or protein name [GenBank protein]).
Taxonomy ID: 1356852
Lineage: cellular organisms; Bacteria; Pseudomonadati; FCB group; Bacteroidota/Chlorobiota group; Bacteroidota; Cytophagia; Cytophagales; Hymenobacteraceae; Hymenobacter; unclassified Hymenobacter
Glycoside Hydrolases (GH) in 53 proteins; GlycosylTransferases (GT) in 70 proteins; Polysaccharide Lyases (PL) in 1 proteins; Carbohydrate Esterases (CE) in 5 proteins; Carbohydrate-Binding Modules (CBM) in 20 proteins

GH1
  N008_09325 [AII52175.1]
  N008_09530 (fragment) [AII52216.1]
  N008_16565 [AII53582.1]
  N008_21575 [AII54519.1]
GH2
  N008_02565 [AII50863.1]
GH3
  N008_03765 [AII51100.1]
  N008_09585 [AII52227.1]
  N008_14030 [AII53090.1]
  N008_15020 [AII53284.1]
GH5
  N008_15795 [AII53434.1]
GH5+CBM6
  N008_15060 [AII53292.1]
GH13
  N008_16625 [AII53594.1]
  N008_08310 [AII51979.1]
  N008_08325 [AII51982.1]
  N008_11575 [AII52610.1]
  N008_13825 [AII53049.1]
  N008_13830 [AII53050.1]
  N008_16645 [AII53596.1]
GH13+CBM20
  N008_19665 (fragment) [AII54192.1]
GH15
  N008_16070 [AII53486.1]
GH16
  N008_15030 [AII53286.1]
  N008_15035 [AII53287.1]
GH16+CBM6
  N008_03625 [AII51072.1]
GH20
  N008_13485 [AII52984.1]
  N008_02320 [AII50817.1]
GH23+CBM50
  N008_12605 [AII52812.1]
GH23+CBM50+CBM50+CBM50
  N008_05885 [AII51512.1]
GH25
  N008_08850 [AII52085.1]
GH30
  N008_01825 [AII50721.1]
  N008_01835 [AII50723.1]
  N008_01840 [AII50724.1]
GH31
  N008_13895 [AII53063.1]
GH32
  N008_06375 [AII51607.1]
GH37
  N008_19015 [AII54063.1]
GH65
  N008_06360 [AII51604.1]
GH92
  N008_02700 [AII50890.1]
GH94
  N008_02375 [AII50828.1]
GH97
  N008_16135 [AII53498.1]
  N008_16650 [AII53597.1]
GH113
  N008_01765 [AII50710.1]
GH133
  N008_18725 [AII54005.1]
GH144
  N008_09580 [AII52226.1]
GH147
  N008_02570 [AII50864.1]
GH171
  N008_15265 [AII53333.1]
  N008_14565 (fragment) [AII53193.1]
GHnc
  N008_15465 [AII53371.1]
  N008_15935 [AII53460.1]
  N008_02315 [AII50816.1]
GT1
  N008_04070 [AII51157.1]
  N008_16560 [AII53581.1]
GT2
  N008_07440 [AII50342.1]
  N008_00310 [AII50425.1]
  N008_01035 [AII50568.1]
  N008_01090 [AII50579.1]
  N008_03010 [AII50952.1]
  N008_03335 [AII51016.1]
  N008_03915 [AII51130.1]
  N008_03940 [AII51135.1]
  N008_03955 [AII51136.1]
  N008_03990 [AII51143.1]
  N008_05510 [AII51441.1]
  N008_07410 [AII51810.1]
  N008_08515 [AII52019.1]
  N008_11205 [AII52540.1]
  N008_14195 (probable fragment) [AII53119.1]
  N008_14230 [AII53126.1]
  N008_15400 [AII53358.1]
  N008_19465 [AII54153.1]
  N008_19470 [AII54154.1]
  N008_01515 [AII50662.1]
  N008_01520 [AII50663.1]
  N008_03930 [AII51133.1]
  N008_03975 (fragment) [AII51140.1]
  N008_16440 [AII53558.1]
  N008_19360 [AII54132.1]
  N008_19915 [AII54239.1]
GT3
  N008_14405 [AII53161.1]
GT4
  N008_00195 [AII50402.1]
  N008_01050 [AII50571.1]
  N008_01500 [AII50659.1]
  N008_01535 [AII50666.1]
  N008_03770 [AII51101.1]
  N008_03925 [AII51132.1]
  N008_05935 [AII51522.1]
  N008_10445 [AII52393.1]
  N008_10580 [AII52420.1]
  N008_14200 [AII53120.1]
  N008_19040 [AII54068.1]
  N008_19045 [AII54069.1]
  N008_01530 [AII50665.1]
  N008_03935 [AII51134.1]
  N008_11610 (fragment) [AII52617.1]
GT4+CE4
  N008_04505 [AII51242.1]
GT5
  N008_08005 (fragment) [AII51920.1]
GT9
  N008_12630 [AII52817.1]
  N008_12680 [AII52827.1]
  N008_14210 [AII53122.1]
  N008_11210 [AII52541.1]
GT19
  N008_14120 [AII53108.1]
GT20
  N008_16080 [AII53488.1]
GT26
  N008_01575 [AII50674.1]
GT28
  N008_02115 [AII50778.1]
GT30
  N008_19300 [AII54120.1]
GT35
  N008_08335 [AII51984.1]
GT51
  N008_04550 [AII51251.1]
  N008_06630 [AII51658.1]
  N008_12765 [AII52844.1]
  N008_14220 [AII53124.1]
  N008_18505 [AII53961.1]
GT75
  N008_03960 [AII51137.1]
GT119
  N008_05455 [AII51431.1]
  N008_02120 [AII50779.1]
GT121
  N008_11215 [AII52542.1]
GTnc
  N008_03895 [AII51126.1]
  N008_04315 [AII51205.1]
  N008_00220 [AII50407.1]
  N008_13890 [AII53062.1]
  N008_18590 [AII53978.1]
PLnc
  N008_00185 [AII50400.1]
CE9
  N008_04450 [AII51231.1]
CE11
  N008_00710 [AII50504.1]
CE14
  N008_18320 [AII53926.1]
CE20
  N008_13795 [AII53043.1]
CBM13
  N008_02650 [AII50880.1]
  N008_09520 [AII52214.1]
CBM20+CBM20+GH77
  N008_09265 [AII52163.1]
CBM35
  N008_10025 [AII52312.1]
CBM48+GH13
  N008_13880 [AII53060.1]
  N008_14410 [AII53162.1]
CBM50
  N008_05730 [AII51482.1]
  N008_18325 [AII53927.1]
CBM50+CBM50
  N008_12600 [AII52811.1]
  N008_16150 [AII53501.1]
CBM98+CBM48+GH13
  N008_00665 [AII50495.1]
  N008_21460 (fragment) [AII54496.1]
CBM103
  N008_15040 [AII53288.1]